# Protein export - Christiangramia flava
KEGG pathway gfl03060
Organism: Christiangramia flava (Prokaryotes > Bacteria > Bacteroidota > Christiangramia)
Derived from the reference map by orthology, which does not show that the pathway is active here.
Class: Genetic Information Processing > Folding, sorting and degradation

## Genes
- GRFL_0777: Preprotein translocase secY subunit [K03076]
- GRFL_1756: Preprotein translocase subunit SecG [K03075]
- GRFL_0714: Protein-export membrane protein SecD [K12257]
- GRFL_0506: Preprotein translocase subunit YajC [K03210]
- GRFL_2593: Inner membrane protein translocase component YidC, long form [K03217]
- GRFL_2355: Protein export cytoplasm protein SecA ATPase RNA helicase [K03070; EC 7.4.2.8]
- GRFL_0757: Signal recognition particle, subunit Ffh SRP54 [K03106; EC 3.6.5.4]
- GRFL_2569: Signal recognition particle receptor protein FtsY [K03110]
- GRFL_0695: Twin-arginine translocation protein TatA [K03116]
- GRFL_1365: Twin-arginine translocation protein TatA [K03116]
- GRFL_2419: Twin-arginine translocation protein TatC [K03118]
- GRFL_2659: Signal peptidase I [K03100; EC 3.4.21.89]
- GRFL_1263: Lipoprotein signal peptidase [K03101; EC 3.4.23.36]
- GRFL_3424: Lipoprotein signal peptidase [K03101; EC 3.4.23.36]
